MapMan bin: Phytohormone action > brassinosteroid > perception and signal transduction > protein phosphatase (BSU/BSL)
Species: Davidia involucrata
Database: MapMan bin assignment (PLAZA 5.0)
Identifier: 11.3.2.2
Parent bin: Phytohormone action > brassinosteroid > perception and signal transduction

Genes assigned to this bin (4):
Dinv18849, Dinv33542, Dinv11284, Dinv32981
